N-Glycan biosynthesis - Trichosporon asahii var. asahii
KEGG pathway tasa00510
Organism: Trichosporon asahii var. asahii (Eukaryotes > Fungi > Basidiomycetes > Tremellomycetes)
Genes are placed on KEGG's reference pathway by orthology. The organism may not use every step.
Class: Metabolism > Glycan biosynthesis and metabolism

## N-glycan precursor biosynthesis (module M00055, partly present)
1) Dolichyl phosphate => N-Acetyl-D-glucosaminyldiphosphodolichol. UDP-N-acetyl-alpha-D-glucosamine + Dolichyl phosphate <=> UMP + N-Acetyl-D-glucosaminyldiphosphodolichol (R05969, EC 2.7.8.15). Catalysed by UDP-N-acetylglucosamine--dolichyl-phosphate N-acetylglucosaminephosphotransferase: A1Q1_04923.
2) N-Acetyl-D-glucosaminyldiphosphodolichol => N,N'-Chitobiosyldiphosphodolichol. UDP-N-acetyl-D-glucosamine + N-Acetyl-D-glucosaminyldiphosphodolichol <=> UDP + N,N'-Chitobiosyldiphosphodolichol (R05970, EC 2.4.1.141). Catalysed by beta-1,4-N-acetylglucosaminyltransferase: A1Q1_02283.
3) N,N'-Chitobiosyldiphosphodolichol => (GlcNAc)2 (Man)1 (PP-Dol)1. GDP-D-mannose + N,N'-Chitobiosyldiphosphodolichol <=> GDP + G00003 (R05972, EC 2.4.1.142). Catalysed by beta-1,4-mannosyltransferase: A1Q1_07303.
4) (GlcNAc)2 (Man)1 (PP-Dol)1 => (GlcNAc)2 (Man)2 (PP-Dol)1. GDP-D-mannose + G00003 <=> GDP + G00004 (R05973, EC 2.4.1.132). Catalysed by alpha-1,3/alpha-1,6-mannosyltransferase: A1Q1_01692.
5) (GlcNAc)2 (Man)2 (PP-Dol)1 => (GlcNAc)2 (Man)3 (PP-Dol)1. GDP-D-mannose + G00004 <=> GDP + G00005 (R06238, EC 2.4.1.257). Catalysed by alpha-1,3/alpha-1,6-mannosyltransferase: A1Q1_01692.
6) (GlcNAc)2 (Man)3 (PP-Dol)1 => (GlcNAc)2 (Man)4 (PP-Dol)1. G00005 + GDP-D-mannose <=> G10526 + GDP (R06127, EC 2.4.1.131). Catalysed by alpha-1,2-mannosyltransferase: A1Q1_05864.
7) (GlcNAc)2 (Man)4 (PP-Dol)1 => (GlcNAc)2 (Man)5 (PP-Dol)1. G10526 + GDP-D-mannose <=> G00006 + GDP (R06128, EC 2.4.1.131). Catalysed by alpha-1,2-mannosyltransferase: A1Q1_05864.
8) (GlcNAc)2 (Man)5 (PP-Dol)1 => (GlcNAc)2 (Man)6 (PP-Dol)1. Dolichyl phosphate D-mannose + G00006 <=> Dolichyl phosphate + G10595 (R06258, EC 2.4.1.258). Catalysed by alpha-1,3-mannosyltransferase: A1Q1_00798.
9) (GlcNAc)2 (Man)6 (PP-Dol)1 => (GlcNAc)2 (Man)7 (PP-Dol)1. Dolichyl phosphate D-mannose + G10595 <=> Dolichyl phosphate + G10596 (R06259, EC 2.4.1.259). Catalysed by alpha-1,2-mannosyltransferase: A1Q1_06816.
10) (GlcNAc)2 (Man)7 (PP-Dol)1 => (GlcNAc)2 (Man)8 (PP-Dol)1. Dolichyl phosphate D-mannose + G10596 <=> Dolichyl phosphate + G10597 (R06260, EC 2.4.1.260). Catalysed by alpha-1,6-mannosyltransferase: A1Q1_05444.
11) (GlcNAc)2 (Man)8 (PP-Dol)1 => (GlcNAc)2 (Man)9 (PP-Dol)1. Dolichyl phosphate D-mannose + G10597 <=> Dolichyl phosphate + G00007 (R06261, EC 2.4.1.261). Catalysed by alpha-1,2-mannosyltransferase: A1Q1_06816.
12) From the substrate of step 1: Dolichyl phosphate => Dolichyl beta-D-glucosyl phosphate. Reaction R01005. No gene is listed for this step.
13) Dolichyl beta-D-glucosyl phosphate + (GlcNAc)2 (Man)9 (PP-Dol)1 => (Glc)1 (GlcNAc)2 (Man)9 (PP-Dol)1. Reaction R06262. No gene is listed for this step.
14) (Glc)1 (GlcNAc)2 (Man)9 (PP-Dol)1 => (Glc)2 (GlcNAc)2 (Man)9 (PP-Dol)1. Reaction R06263. No gene is listed for this step.
15) (Glc)2 (GlcNAc)2 (Man)9 (PP-Dol)1 => (Glc)3 (GlcNAc)2 (Man)9 (PP-Dol)1. Reaction R06264. No gene is listed for this step.

## N-glycan precursor trimming (module M00073, partly present)
1) (Glc)3 (GlcNAc)2 (Man)9 (Asn)1 => (Glc)2 (GlcNAc)2 (Man)9 (Asn)1. Reaction R05979. No gene is listed for this step.
2) (Glc)2 (GlcNAc)2 (Man)9 (Asn)1 => (Glc)1 (GlcNAc)2 (Man)9 (Asn)1. H2O + G00171 <=> D-Glucose + G00010 (R05980, EC 3.2.1.207). Catalysed by mannosyl-oligosaccharide alpha-1,3-glucosidase: A1Q1_06625.
3) (Glc)1 (GlcNAc)2 (Man)9 (Asn)1 => (GlcNAc)2 (Man)9 (Asn)1. H2O + G00010 <=> D-Glucose + G00011 (R05981, EC 3.2.1.207). Catalysed by mannosyl-oligosaccharide alpha-1,3-glucosidase: A1Q1_06625.
4) (GlcNAc)2 (Man)9 (Asn)1 => (GlcNAc)2 (Man)8 (Asn)1. H2O + G00011 <=> D-Mannose + G10694 (R06722, EC 3.2.1.209). Catalysed by endoplasmic reticulum Man9GlcNAc2 1,2-alpha-mannosidase: A1Q1_06697.
5) (GlcNAc)2 (Man)8 (Asn)1 => (GlcNAc)2 (Man)5 (Asn)1. G10694 + 3 H2O <=> G00012 + 3 D-Mannose (R12479, EC 3.2.1.113). Catalysed by mannosyl-oligosaccharide alpha-1,2-mannosidase: A1Q1_07106.

## Further reactions
  (GlcNAc)4 (Man)3 (Asn)1 => (GlcNAc)5 (Man)3 (Asn)1. UDP-N-acetyl-D-glucosamine + G00015 <=> UDP + G00019 (R05986, EC 2.4.1.144). Catalysed by beta-1,4-mannosyl-glycoprotein beta-1,4-N-acetylglucosaminyltransferase: A1Q1_08132.
  (Glc)3 (GlcNAc)2 (Man)9 (PP-Dol)1 + Protein asparagine => Dolichyl diphosphate + (Glc)3 (GlcNAc)2 (Man)9 (Asn)1. Protein asparagine + G00008 <=> Dolichyl diphosphate + G00009 (R05976, EC 2.4.99.18). Catalysed by dolichyl-diphosphooligosaccharide---protein glycosyltransferase: A1Q1_02107; dolichyl-diphosphooligosaccharide---protein glycosyltransferase subunit 1 (ribophorin I): A1Q1_06964; dolichyl-diphosphooligosaccharide---protein glycosyltransferase subunit 2 (ribophorin II): A1Q1_00284; dolichyl-diphosphooligosaccharide---protein glycosyltransferase subunit 3/6: A1Q1_06960.
  GDP-mannose + Dolichyl phosphate => Dolichyl phosphate D-mannose. GDP-mannose + Dolichyl phosphate <=> GDP + Dolichyl phosphate D-mannose (R01009, EC 2.4.1.83). Catalysed by dolichol-phosphate mannosyltransferase: A1Q1_00887; dolichol-phosphate mannosyltransferase subunit 3: A1Q1_03616.
  Dolichyl diphosphate => Dolichyl phosphate. Dolichyl diphosphate + H2O <=> Dolichyl phosphate + Orthophosphate (R01004, EC 3.6.1.43). Catalysed by dolichyldiphosphatase: A1Q1_05534.

## Interactions and regulation (reference wiring, genes placed by orthology)
  A1Q1_06697 [MAN1B] is linked to A1Q1_07106 [MAN1A_C] (relation type not given).
